Organism: Streptomyces thermolilacinus SPC6. Proteins placed by automatic annotation (unreviewed entries).

Member: thymidylate synthase (FAD) (EC 2.1.1.148). Genes: thyX (J116_006215, A0A1D3DZZ1)
  dUMP + (6R)-5,10-methylene-5,6,7,8-tetrahydrofolate + NADPH + H(+) = dTMP + (6S)-5,6,7,8-tetrahydrofolate + NADP(+) [RHEA:29043]

Pathway: dTTP biosynthesis (pyrimidine metabolism) in Streptomyces thermolilacinus SPC6.
